Fatty acid elongation in Marinomonas sp. (strain MWYL1)
Subsystem of Path2Models BMID000000141885, a genome-scale metabolic model of Marinomonas sp. (strain MWYL1). It holds 19 reactions and 14 genes.
The model assigns no subsystems; reactions are grouped by the KEGG pathway of their KEGG reaction, so a group may be only a fragment of its pathway. Arrows are two-way because the pipeline did not curate directions.

reaction | equation | compartment | EC | gene rule | PMID
MNXR343_i: butanoyl-CoA:acetyl-CoA C-butanoyltransferase | CoA + 3-oxohexanoyl-CoA <=> acetyl-CoA(4-) + butanoyl-CoA | intracellular | 2.3.1.155, 2.3.1.16, 2.3.1.9 | Mmwyl1_3053 or Mmwyl1_3097 or Mmwyl1_1579 | -
MNXR344_i: Hexanoyl-CoA:acetyl-CoA C-acyltransferase | CoA + 3-oxooctanoyl-CoA <=> acetyl-CoA(4-) + hexanoyl-CoA | intracellular | 2.3.1.155, 2.3.1.16, 2.3.1.9 | Mmwyl1_1579 | -
MNXR345_i: Octanoyl-CoA:acetyl-CoA C-acyltransferase | CoA + 3-oxodecanoyl-CoA <=> acetyl-CoA(4-) + octanoyl-CoA(4-) | intracellular | 2.3.1.155, 2.3.1.16, 2.3.1.9 | Mmwyl1_1579 | -
MNXR346_i: Decanoyl-CoA:acetyl-CoA C-acyltransferase | CoA + 3-oxolauroyl-CoA <=> acetyl-CoA(4-) + decanoyl-CoA | intracellular | 2.3.1.155, 2.3.1.16, 2.3.1.9 | Mmwyl1_1579 | -
MNXR347_i: Lauroyl-CoA:acetyl-CoA C-acyltransferase | CoA + 3-oxotetradecanoyl-CoA <=> acetyl-CoA(4-) + lauroyl-CoA(4-) | intracellular | 2.3.1.155, 2.3.1.16, 2.3.1.9 | Mmwyl1_1579 | -
MNXR348_i: myristoyl-CoA:acetylCoA C-myristoyltransferase | CoA + 3-oxopalmitoyl-CoA(4-) <=> acetyl-CoA(4-) + myristoyl-CoA(4-) | intracellular | 2.3.1.155, 2.3.1.16, 2.3.1.9 | Mmwyl1_1579 | -
MNXR2901_i: (S)-hydroxyhexanoyl-CoA:NAD+ oxidoreductase | H(+) + NADH(2-) + 3-oxohexanoyl-CoA <=> (S)-3-hydroxyhexanoyl-CoA + NAD(+) | intracellular | 1.1.1.211, 1.1.1.35 | Mmwyl1_1578 | -
MNXR1866_i: (S)-Hydroxyhexanoyl-CoA hydro-lyase | H2O + trans-hex-2-enoyl-CoA <=> (S)-3-hydroxyhexanoyl-CoA | intracellular | 4.2.1.-, 4.2.1.17, 4.2.1.74 | Mmwyl1_1578 or Mmwyl1_3101 | -
MNXR2902_i: (S)-hydroxyoctanoyl-CoA:NAD+ oxidoreductase | H(+) + NADH(2-) + 3-oxooctanoyl-CoA <=> (S)-3-hydroxyoctanoyl-CoA + NAD(+) | intracellular | 1.1.1.211, 1.1.1.35 | Mmwyl1_1578 | -
MNXR1867_i: (S)-Hydroxyoctanoyl-CoA hydro-lyase | H2O + trans-oct-2-enoyl-CoA <=> (S)-3-hydroxyoctanoyl-CoA | intracellular | 4.2.1.17, 4.2.1.74 | Mmwyl1_1578 or Mmwyl1_3101 | -
MNXR2903_i: (S)-hydroxydecanoyl-CoA:NAD+ oxidoreductase | H(+) + NADH(2-) + 3-oxodecanoyl-CoA <=> (S)-3-hydroxydecanoyl-CoA + NAD(+) | intracellular | 1.1.1.211, 1.1.1.35 | Mmwyl1_1578 | -
MNXR1868_i: (S)-Hydroxydecanoyl-CoA hydro-lyase | H2O + trans-dec-2-enoyl-CoA <=> (S)-3-hydroxydecanoyl-CoA | intracellular | 4.2.1.17, 4.2.1.74 | Mmwyl1_1578 or Mmwyl1_3101 or MetaCyc_GHKD_1590_MONOMER or MetaCyc_GHKD_3082_MONOMER or MetaCyc_GHKD_3152_MONOMER or MetaCyc_GHKD_3162_MONOMER | -
MNXR2904_i: (S)-3-hydroxydodecanoyl-CoA:NAD+ oxidoreductase | H(+) + NADH(2-) + 3-oxolauroyl-CoA <=> (S)-3-hydroxylauroyl-CoA + NAD(+) | intracellular | 1.1.1.211, 1.1.1.35 | Mmwyl1_1578 | -
MNXR1869_i: (S)-3-Hydroxydodecanoyl-CoA hydro-lyase | H2O + trans-dodec-2-enoyl-CoA(4-) <=> (S)-3-hydroxylauroyl-CoA | intracellular | 4.2.1.17, 4.2.1.74 | Mmwyl1_1578 or Mmwyl1_3101 | -
MNXR2905_i: (S)-3-Hydroxytetradecanoyl-CoA:NAD+ oxidoreductase | H(+) + NADH(2-) + 3-oxotetradecanoyl-CoA <=> (S)-3-hydroxytetradecanoyl-CoA + NAD(+) | intracellular | 1.1.1.211, 1.1.1.35 | Mmwyl1_1578 | -
MNXR1870_i: (S)-3-Hydroxytetradecanoyl-CoA hydro-lyase | H2O + trans-tetradec-2-enoyl-CoA <=> (S)-3-hydroxytetradecanoyl-CoA | intracellular | 4.2.1.17, 4.2.1.74 | Mmwyl1_1578 or Mmwyl1_3101 | -
MNXR2906_i: (S)-3-Hydroxyhexadecanoyl-CoA:NAD+ oxidoreductase | H(+) + NADH(2-) + 3-oxopalmitoyl-CoA(4-) <=> NAD(+) + (S)-3-hydroxypalmitoyl-CoA | intracellular | 1.1.1.211, 1.1.1.35 | Mmwyl1_1578 | -
MNXR1871_i: (S)-3-Hydroxyhexadecanoyl-CoA hydro-lyase | H2O + (E)-hexadec-2-enoyl-CoA <=> (S)-3-hydroxypalmitoyl-CoA | intracellular | 4.2.1.17, 4.2.1.74 | Mmwyl1_1578 or Mmwyl1_3101 | -
MNXR1988_i: Palmitoyl-CoA hydrolase | H2O + palmitoyl-CoA <=> H(+) + palmitate + CoA | intracellular | 3.1.2.2, 3.1.2.22 | Mmwyl1_3235 or Mmwyl1_1316 or Mmwyl1_2207 or Mmwyl1_1573 or MetaCyc_GHKD_1326_MONOMER | -